Organism: Penicillium steckii. Proteins placed by automatic annotation (unreviewed entries).

Sub-pathway: 2-hydroxy-3-oxobutyl phosphate from D-ribulose 5-phosphate
Step 1 of 1: 3,4-dihydroxy-2-butanone-4-phosphate synthase (EC 4.1.99.12). Genes: PENSTE_c018G05587 (A0A1V6SX04)
  D-ribulose 5-phosphate = (2S)-2-hydroxy-3-oxobutyl phosphate + formate + H(+) [RHEA:18457]

Pathway: riboflavin biosynthesis (cofactor biosynthesis) in Penicillium steckii.
